Cellular respiration > oxidative phosphorylation > ATP synthase complex > assembly > chaperone (ATP12)
Pisum sativum, MapMan bin assignment (PLAZA 5.0)

Identifier: 2.4.6.3.3
Parent bin: Cellular respiration > oxidative phosphorylation > ATP synthase complex > assembly

Genes assigned to this bin (1):
- Psat3g168560
